Organism: Salmonella enterica subsp. enterica serovar Typhimurium. Proteins placed by automatic annotation (unreviewed entries).

Sub-pathway: S-adenosylmethioninamine from S-adenosyl-L-methionine
Step 1 of 1: adenosylmethionine decarboxylase (EC 4.1.1.50). Genes: speD (AAB27_06205, Q540E1)
  S-adenosyl-L-methionine + H(+) = S-adenosyl 3-(methylsulfanyl)propylamine + CO2 [RHEA:15981]

Pathway: S-adenosylmethioninamine biosynthesis (amine and polyamine biosynthesis) in Salmonella enterica subsp. enterica serovar Typhimurium.
